KBase model GCF_000025285.1: Glycolysis / Gluconeogenesis
Organism: Archaeoglobus profundus DSM 5631
12 reactions and 13 genes.
The model file names no subsystems; reactions are grouped by the subsystem or pathway that their identifiers have in BiGG, VMH, KEGG or MetaCyc, so a group may be only a fragment of its pathway.

1. 2-Phospho-D-glycerate 2,3-phosphomutase (rxn01106_c0), EC 5.4.2.1, 5.4.2.11, 5.4.2.12
   2-Phospho-D-glycerate ⇌ 3-Phosphoglycerate  (cytosol)
   Genes: ARCPR_RS08305

2. ATP:3-phospho-D-glycerate 1-phosphotransferase (rxn01100_c0), EC 2.7.2.3
   ATP + 3-Phosphoglycerate ⇌ ADP + 1,3-Bisphospho-D-glycerate  (cytosol)
   Genes: ARCPR_RS01755

3. D-Glyceraldehyde-3-phosphate:NAD+ oxidoreductase(phosphorylating) (rxn00781_c0), EC 1.2.1.12, 1.2.1.59
   NAD + Phosphate + Glyceraldehyde3-phosphate ⇌ NADH + H+ + 1,3-Bisphospho-D-glycerate  (cytosol)
   Genes: ARCPR_RS03650

4. D-Glyceraldehyde-3-phosphate:NADP+ oxidoreductase(phosphorylating) (rxn00782_c0), EC 1.2.1.13, 1.2.1.59
   NADPH + H+ + 1,3-Bisphospho-D-glycerate → NADP + Phosphate + Glyceraldehyde3-phosphate  (cytosol)
   Genes: ARCPR_RS03650

5. D-glyceraldehyde-3-phosphate aldose-ketose-isomerase (rxn00747_c0), EC 5.3.1.1
   Glyceraldehyde3-phosphate ⇌ Glycerone-phosphate  (cytosol)
   Genes: tpiA

6. Ethanol:NAD+ oxidoreductase (rxn00543_c0), EC 1.1.1.1, 1.1.1.71
   NAD + Ethanol ⇌ NADH + H+ + Acetaldehyde  (cytosol)
   Genes: ARCPR_RS01895

7. Acetaldehyde:NAD+ oxidoreductase (rxn00506_c0), EC 1.2.1.3, 1.2.1.5
   H2O + NAD + Acetaldehyde → NADH + Acetate + 2 H+  (cytosol)
   Genes: ARCPR_RS04250

8. Acetate:CoA ligase (AMP-forming) (rxn00175_c0), EC 6.2.1.1
   ATP + CoA + Acetate ⇌ PPi + AMP + Acetyl-CoA + H+  (cytosol)
   Genes: ARCPR_RS05215 and acs and acs

9. alpha-D-Glucose 6-phosphate ketol-isomerase (rxn01977_c0), EC 5.1.3.15, 5.3.1.9
   D-glucose-6-phosphate ⇌ beta-D-Glucose 6-phosphate  (cytosol)
   Genes: ARCPR_RS06195

10. beta-D-Glucose 6-phosphate ketol-isomerase (rxn02380_c0), EC 5.3.1.9
   beta-D-Glucose 6-phosphate ⇌ D-fructose-6-phosphate  (cytosol)
   Genes: ARCPR_RS06195

11. pyruvate:thiamin diphosphate acetaldehydetransferase (decarboxylating) (rxn00011_c0), EC 1.2.4.1, 2.2.1.6, 4.1.1.1
   Pyruvate + TPP + H+ → CO2 + 2-Hydroxyethyl-ThPP  (cytosol)
   Genes: ARCPR_RS08130 and ilvN and ARCPR_RS00850

12. 2-phospho-D-glycerate hydro-lyase (phosphoenolpyruvate-forming) (rxn00459_c0), EC 4.2.1.11
   2-Phospho-D-glycerate ⇌ H2O + Phosphoenolpyruvate  (cytosol)
   Genes: eno